MapMan bin: Cell cycle organisation > organelle division > plastid division > FtsZ ring placement > assembly regulator (PARC6)
Species: Olea europaea
Database: MapMan bin assignment (PLAZA 5.0)
Identifier: 13.6.1.2.6
Parent bin: Cell cycle organisation > organelle division > plastid division > FtsZ ring placement

Genes assigned to this bin (1):
- Oeu038398.1
